A KEGG organism pathway
Organism: Williamsoniiplasma somnilux (Prokaryotes > Bacteria > Mycoplasmatota > Williamsoniiplasma)
Derived from the reference map by orthology, which does not show that the pathway is active here.

Genes
- pstS (ESOMN_v1c02260): phosphate ABC transporter substrate-binding protein [K02040]
- dnaA (ESOMN_v1c00010): chromosomal replication initiator protein DnaA [K02313]

The pathway described above: Two-component system - Williamsoniiplasma somnilux
KEGG pathway esx02020
Class: Environmental Information Processing > Signal transduction

Two-component signal transduction systems enable bacteria to sense, respond, and adapt to changes in their environment or in their intracellular state. Each two-component system consists of a sensor protein-histidine kinase (HK) and a response regulator (RR). In the prototypical two-component pathway, the sensor HK phosphorylates its own conserved His residue in response to a signal(s) in the environment. Subsequently, the phosphoryl group of HK is transferred onto a specific Asp residue on the RR. The activated RR can then effect changes in cellular physiology, often by regulating gene expression. Two-component pathways thus often enable cells to sense and respond to stimuli by inducing changes in transcription.
